Organism: Phytophthora kernoviae. Proteins placed by automatic annotation (unreviewed entries).

Sub-pathway: CTP from UDP
Step 2 of 2: CTP synthase (glutamine hydrolyzing) (EC 6.3.4.2). Genes: BBO99_00002032 (A0A421H450)
  UTP + L-glutamine + ATP + H2O = CTP + L-glutamate + ADP + phosphate + 2 H(+) [RHEA:26426]

Pathway: CTP biosynthesis via de novo pathway (pyrimidine metabolism) in Phytophthora kernoviae.
